Organism: Pocillopora damicornis. Proteins placed by automatic annotation (unreviewed entries).

Member: alpha-1,3-mannosyl-glycoprotein 2-beta-N-acetylglucosaminyltransferase (EC 2.4.1.101). Genes: pdam_00008918 (A0A3M6T7N4), pdam_00013475 (A0A3M6TEH9), pdam_00009221 (A0A3M6U9Z8), pdam_00009220 (A0A3M6UA36), pdam_00009212 (A0A3M6UAC0), pdam_00020366 (A0A3M6UHH0)
  N(4)-(alpha-D-Man-(1->3)-[alpha-D-Man-(1->3)-[alpha-D-Man-(1->6)]-alpha-D-Man-(1->6)]-beta-D-Man-(1->4)-beta-D-GlcNAc-(1->4)-beta-D-GlcNAc)-L-asparaginyl-[protein] (N-glucan mannose isomer 5A1,2) + UDP-N-acetyl-alpha-D-glucosamine = N(4)-{beta-D-GlcNAc-(1->2)-alpha-D-Man-(1->3)-[alpha-D-Man-(1->3)-[alpha-D-Man-(1->6)]-alpha-D-Man-(1->6)]-beta-D-Man-(1->4)-beta-D-GlcNAc-(1->4)-beta-D-GlcNAc}-L-asparaginyl-[protein] + UDP + H(+) [RHEA:11456]
Member: alpha-1,3-mannosyl-glycoprotein 2-beta-N-acetylglucosaminyltransferase (EC 2.4.1.101). Genes: pdam_00009216 (A0A3M6UAG5)
  N(4)-(alpha-D-Man-(1->3)-[alpha-D-Man-(1->3)-[alpha-D-Man-(1->6)]-alpha-D-Man-(1->6)]-beta-D-Man-(1->4)-beta-D-GlcNAc-(1->4)-beta-D-GlcNAc)-L-asparaginyl-[protein] (N-glucan mannose isomer 5A1,2) + UDP-N-acetyl-alpha-D-glucosamine = N(4)-{beta-D-GlcNAc-(1->2)-alpha-D-Man-(1->3)-[alpha-D-Man-(1->3)-[alpha-D-Man-(1->6)]-alpha-D-Man-(1->6)]-beta-D-Man-(1->4)-beta-D-GlcNAc-(1->4)-beta-D-GlcNAc}-L-asparaginyl-[protein] + UDP + H(+) [RHEA:11456]
  3-O-(alpha-D-mannosyl)-L-threonyl-[protein] + UDP-N-acetyl-alpha-D-glucosamine = 3-O-(N-acetyl-beta-D-glucosaminyl-(1->2)-alpha-D-mannosyl)-L-threonyl-[protein] + UDP + H(+) [RHEA:54128]
Member: alpha-1,6-mannosyl-glycoprotein 2-beta-N-acetylglucosaminyltransferase (EC 2.4.1.143). Genes: pdam_00006775 (A0A3M6UVS0)
  an N(4)-{beta-D-GlcNAc-(1->2)-alpha-D-Man-(1->3)-[alpha-D-Man-(1->6)]-beta-D-Man-(1->4)-beta-D-GlcNAc-(1->4)-beta-D-GlcNAc}-L-asparaginyl-[protein] + UDP-N-acetyl-alpha-D-glucosamine = N(4)-{beta-D-GlcNAc-(1->2)-alpha-D-Man-(1->3)-[beta-D-GlcNAc-(1->2)-alpha-D-Man-(1->6)]-beta-D-Man-(1->4)-beta-D-GlcNAc-(1->4)-beta-D-GlcNAc}-L-asparaginyl-[protein] + UDP + H(+) [RHEA:12941]
Member: UDP-N-acetylglucosamine--dolichyl-phosphate N-acetylglucosaminephosphotransferase (EC 2.7.8.15). Genes: pdam_00007144 (A0A3M6TEC2)
  a di-trans,poly-cis-dolichyl phosphate + UDP-N-acetyl-alpha-D-glucosamine = an N-acetyl-alpha-D-glucosaminyl-diphospho-di-trans,poly-cis-dolichol + UMP [RHEA:13289]
Member: dolichyldiphosphatase (EC 3.6.1.43). Genes: pdam_00019951 (A0A3M6V3T5)
  a di-trans,poly-cis-dolichyl diphosphate + H2O = a di-trans,poly-cis-dolichyl phosphate + phosphate + H(+) [RHEA:14385]
Member: xylosylprotein 4-beta-galactosyltransferase (EC 2.4.1.133). Genes: pdam_00011182 (A0A3M6TSY8)
  3-O-(beta-D-xylosyl)-L-seryl-[protein] + UDP-alpha-D-galactose = 3-O-(beta-D-galactosyl-(1->4)-beta-D-xylosyl)-L-seryl-[protein] + UDP + H(+) [RHEA:15297]
Member: alpha-1,6-mannosyl-glycoprotein 6-beta-N-acetylglucosaminyltransferase (EC 2.4.1.155). Genes: pdam_00019669 (A0A3M6TG07), pdam_00000668 (A0A3M6TXW0), pdam_00020016 (A0A3M6UW68), pdam_00020012 (A0A3M6UWI4), pdam_00020011 (A0A3M6UWS0)
  N(4)-{beta-D-GlcNAc-(1->2)-[beta-D-GlcNAc-(1->4)]-alpha-D-Man-(1->3)-[beta-D-GlcNAc-(1->2)-alpha-D-Man-(1->6)]-beta-D-Man-(1->4)-beta-D-GlcNAc-(1->4)-beta-D-GlcNAc}-L-asparaginyl-[protein] + UDP-N-acetyl-alpha-D-glucosamine = N(4)-{beta-D-GlcNAc-(1->2)-[beta-D-GlcNAc-(1->4)]-alpha-D-Man-(1->3)-[beta-D-GlcNAc-(1->2)-[beta-D-GlcNAc-(1->6)]-alpha-D-Man-(1->6)]-beta-D-Man-(1->4)-beta-D-GlcNAc-(1->4)-beta-D-GlcNAc}-L-asparaginyl-[protein] + UDP + H(+) [RHEA:16921]
Member: dolichyl-phosphate-mannose--protein mannosyltransferase (EC 2.4.1.109). Genes: pdam_00020669 (A0A3M6TU87), pdam_00010100 (A0A3M6V2R9)
  a di-trans,poly-cis-dolichyl beta-D-mannosyl phosphate + L-seryl-[protein] = 3-O-(alpha-D-mannosyl)-L-seryl-[protein] + a di-trans,poly-cis-dolichyl phosphate + H(+) [RHEA:17377]
  a di-trans,poly-cis-dolichyl beta-D-mannosyl phosphate + L-threonyl-[protein] = 3-O-(alpha-D-mannosyl)-L-threonyl-[protein] + a di-trans,poly-cis-dolichyl phosphate + H(+) [RHEA:53396]
Member: dolichyl-phosphate beta-D-mannosyltransferase (EC 2.4.1.83). Genes: pdam_00010306 (A0A3M6UDL6)
  a di-trans,poly-cis-dolichyl phosphate + GDP-alpha-D-mannose = a di-trans,poly-cis-dolichyl beta-D-mannosyl phosphate + GDP [RHEA:21184]
Member: dolichyl-diphosphooligosaccharide--protein glycotransferase (EC 2.4.99.18). Genes: pdam_00002689 (A0A3M6U3P0), pdam_00015309 (A0A3M6U6Y6)
  a di-trans,poly-cis-dolichyl diphosphooligosaccharide + L-asparaginyl-[protein] = N(4)-(oligosaccharide-(1->4)-N-acetyl-beta-D-glucosaminyl-(1->4)-N-acetyl-beta-D-glucosaminyl)-L-asparaginyl-[protein] + a di-trans,poly-cis-dolichyl diphosphate + H(+) [RHEA:22980]
Member: galactosylgalactosylxylosylprotein 3-beta-glucuronosyltransferase (EC 2.4.1.135). Genes: pdam_00019674 (A0A3M6UMK2), pdam_00019673 (A0A3M6UMR6), pdam_00006772 (A0A3M6UVP7)
  3-O-(beta-D-galactosyl-(1->3)-beta-D-galactosyl-(1->4)-beta-D-xylosyl)-L-seryl-[protein] + UDP-alpha-D-glucuronate = 3-O-(beta-D-GlcA-(1->3)-beta-D-Gal-(1->3)-beta-D-Gal-(1->4)-beta-D-Xyl)-L-seryl-[protein] + UDP + H(+) [RHEA:24168]
Member: GDP-Man:Man3GlcNAc2-PP-dolichol alpha-1,2-mannosyltransferase (EC 2.4.1.131). Genes: pdam_00009713 (A0A3M6TP91)
  an alpha-D-Man-(1->3)-[alpha-D-Man-(1->6)]-beta-D-Man-(1->4)-beta-D-GlcNAc-(1->4)-alpha-D-GlcNAc-diphospho-di-trans,poly-cis-dolichol + 2 GDP-alpha-D-mannose = an alpha-D-Man-(1->2)-alpha-D-Man-(1->2)-alpha-D-Man-(1->3)-[alpha-D-Man-(1->6)]-beta-D-Man-(1->4)-beta-D-GlcNAc-(1->4)-alpha-D-GlcNAc-diphospho-di-trans,poly-cis-dolichol + 2 GDP + 2 H(+) [RHEA:29523]
Member: dolichyl-P-Man:Man7GlcNAc2-PP-dolichol alpha-1,6-mannosyltransferase (EC 2.4.1.260). Genes: pdam_00006168 (A0A3M6UTV7)
  an alpha-D-Man-(1->2)-alpha-D-Man-(1->2)-alpha-D-Man-(1->3)-[alpha-D-Man-(1->2)-alpha-D-Man-(1->3)-alpha-D-Man-(1->6)]-beta-D-Man-(1->4)-beta-D-GlcNAc-(1->4)-alpha-D-GlcNAc-diphospho-di-trans,poly-cis-dolichol + a di-trans,poly-cis-dolichyl beta-D-mannosyl phosphate = an alpha-D-Man-(1->2)-alpha-D-Man-(1->2)-alpha-D-Man-(1->3)-[alpha-D-Man-(1->2)-alpha-D-Man-(1->3)-[alpha-D-Man-(1->6)]-alpha-D-Man-(1->6)]-beta-D-Man-(1->4)-beta-D-GlcNAc-(1->4)-alpha-D-GlcNAc-diphospho-di-trans,poly-cis-dolichol + a di-trans,poly-cis-dolichyl phosphate + H(+) [RHEA:29535]
Member: protein O-mannose beta-1,4-N-acetylglucosaminyltransferase (EC 2.4.1.312). Genes: pdam_00004662 (A0A3M6UCB9)
  3-O-(alpha-D-mannosyl)-L-threonyl-[protein] + UDP-N-acetyl-alpha-D-glucosamine = 3-O-(N-acetyl-beta-D-glucosaminyl-(1->4)-alpha-D-mannosyl)-L-threonyl-[protein] + UDP + H(+) [RHEA:37663]
Member. Genes: pdam_00000735 (A0A3M6TVB0)
  3-O-[beta-D-Xyl-(1->4)-Rib-ol-P-Rib-ol-P-3-beta-D-GalNAc-(1->3)-beta-D-GlcNAc-(1->4)-(O-6-P-alpha-D-Man)]-Thr-[protein] + UDP-alpha-D-glucuronate = 3-O-[beta-D-GlcA-(1->3)-beta-D-Xyl-(1->4)-Rib-ol-P-Rib-ol-P-3-beta-D-GalNAc-(1->3)-beta-D-GlcNAc-(1->4)-(O-6-P-alpha-D-Man)]-Thr-[protein] + UDP + H(+) [RHEA:46860]
Member: polypeptide N-acetylgalactosaminyltransferase (EC 2.4.1.41). Genes: pdam_00022574 (A0A3M6UG72)
  L-threonyl-[protein] + UDP-N-acetyl-alpha-D-galactosamine = a 3-O-[N-acetyl-alpha-D-galactosaminyl]-L-threonyl-[protein] + UDP + H(+) [RHEA:52424]
  L-seryl-[protein] + UDP-N-acetyl-alpha-D-galactosamine = a 3-O-[N-acetyl-alpha-D-galactosaminyl]-L-seryl-[protein] + UDP + H(+) [RHEA:23956]
Member: ditrans,polycis-polyprenyl diphosphate synthase [(2E,6E)-farnesyl diphosphate specific] (EC 2.5.1.87). Genes: pdam_00010162 (A0A3M6UNX5)
  n isopentenyl diphosphate + (2E,6E)-farnesyl diphosphate = a di-trans,poly-cis-polyprenyl diphosphate + n diphosphate [RHEA:53008]
Member. Genes: pdam_00000941 (A0A3M6T6G9)
  N(4)-(alpha-D-Man-(1->2)-alpha-D-Man-(1->2)-alpha-D-Man-(1->3)-[alpha-D-Man-(1->2)-alpha-D-Man-(1->3)-[alpha-D-Man-(1->2)-alpha-D-Man-(1->6)]-alpha-D-Man-(1->6)]-beta-D-Man-(1->4)-beta-D-GlcNAc-(1->4)-beta-D-GlcNAc)-L-asparaginyl-[protein] (N-glucan mannose isomer 9A1,2,3B1,2,3) + UDP-alpha-D-glucose = N(4)-(alpha-D-Glc-(1->3)-alpha-D-Man-(1->2)-alpha-D-Man-(1->2)-alpha-D-Man-(1->3)-[alpha-D-Man-(1->2)-alpha-D-Man-(1->3)-[alpha-D-Man-(1->2)-alpha-D-Man-(1->6)]-alpha-D-Man-(1->6)]-beta-D-Man-(1->4)-beta-D-GlcNAc-(1->4)-beta-D-GlcNAc)-L-asparaginyl-[protein] + UDP + H(+) [RHEA:61304]
Member: peptide-O-fucosyltransferase (EC 2.4.1.221). Genes: pdam_00022444 (A0A3M6TER7)
  L-seryl-[protein] + GDP-beta-L-fucose = 3-O-(alpha-L-fucosyl)-L-seryl-[protein] + GDP + H(+) [RHEA:63644]
  L-threonyl-[protein] + GDP-beta-L-fucose = 3-O-(alpha-L-fucosyl)-L-threonyl-[protein] + GDP + H(+) [RHEA:70491]
Member: peptide-O-fucosyltransferase (EC 2.4.1.221). Genes: pdam_00019459 (A0A3M6T5A7)
  L-threonyl-[protein] + GDP-beta-L-fucose = 3-O-(alpha-L-fucosyl)-L-threonyl-[protein] + GDP + H(+) [RHEA:70491]
  L-seryl-[protein] + GDP-beta-L-fucose = 3-O-(alpha-L-fucosyl)-L-seryl-[protein] + GDP + H(+) [RHEA:63644]
Member: polyprenal reductase (EC 1.3.1.94). Genes: pdam_00007010 (A0A3M6UV71)
  a di-trans,poly-cis-dolichal + NADP(+) = a di-trans,poly-cis-polyprenal + NADPH + H(+) [RHEA:80727]
Other members. Genes: pdam_00021857 (A0A3M6TCL3), pdam_00005995 (A0A3M6TDU7), pdam_00008081 (A0A3M6TEE7), pdam_00002311 (A0A3M6TFR9), pdam_00005583 (A0A3M6TK68), pdam_00001334 (A0A3M6TL75), pdam_00009405 (A0A3M6TLN5), pdam_00010282 (A0A3M6TMP4), pdam_00010277 (A0A3M6TMU3), pdam_00006880 (A0A3M6TNZ7), pdam_00001869 (A0A3M6TP06), pdam_00001901 (A0A3M6TQ39), pdam_00019803 (A0A3M6TRI0), pdam_00007696 (A0A3M6TZF5), pdam_00005326 (A0A3M6U301), pdam_00015373 (A0A3M6U3K2), pdam_00001506 (A0A3M6U561), pdam_00001507 (A0A3M6U5I8), pdam_00014788 (A0A3M6U6P7), pdam_00009105 (A0A3M6U8C8), pdam_00009681 (A0A3M6UAE0), pdam_00019870 (A0A3M6UDV4), pdam_00017344 (A0A3M6UIP0), pdam_00017348 (A0A3M6UJG6), pdam_00014137 (A0A3M6UMH3), pdam_00001710 (A0A3M6UPU1), pdam_00007209 (A0A3M6USC8), pdam_00006289 (A0A3M6UTD3), pdam_00005793 (A0A3M6UV27), pdam_00006697 (A0A3M6UW64), pdam_00013413 (A0A3M6UWS5), pdam_00022951 (A0A3M6UZP6), pdam_00013024 (A0A3M6V0E6), pdam_00011888 (A0A3M6V0L3)

Pathway: protein glycosylation (protein modification) in Pocillopora damicornis.
